# map04900 - Fusarium vanettenii
KEGG pathway nhe04900
Organism: Fusarium vanettenii (Eukaryotes > Fungi > Ascomycetes > Sordariomycetes)
Projected from a reference pathway through KEGG orthologs, so not all of it need apply to this organism.

Genes
  NECHADRAFT_36023: hypothetical protein [K01052; EC 3.1.1.13]
  NECHADRAFT_50788: hypothetical protein [K01054; EC 3.1.1.23]
  NECHADRAFT_85123: hypothetical protein [K01495; EC 3.5.4.16]
  NECHADRAFT_98113: hypothetical protein [K01495; EC 3.5.4.16]
  NECHADRAFT_50494: hypothetical protein [K01593; EC 4.1.1.28, 4.1.1.105]
  NECHADRAFT_55523: hypothetical protein [K01593; EC 4.1.1.28, 4.1.1.105]
  NECHADRAFT_87083: hypothetical protein [K01593; EC 4.1.1.28, 4.1.1.105]
  NECHADRAFT_71824: hypothetical protein [K03083; EC 2.7.11.26]
  NECHADRAFT_57571: hypothetical protein [K03283]
  NECHADRAFT_65752: hypothetical protein [K03283]
  NECHADRAFT_72493: hypothetical protein [K04079]
  FUS3 (NECHADRAFT_103967): hypothetical protein [K04371; EC 2.7.11.24]
  NECHADRAFT_104764: hypothetical protein [K04536]
  NECHADRAFT_66597: hypothetical protein [K04630]
  NECHADRAFT_71077: hypothetical protein [K04630]
  HDA2104 (NECHADRAFT_31703): hypothetical protein [K06067; EC 3.5.1.98]
  NECHADRAFT_34931: hypothetical protein [K07203; EC 2.7.11.1]
  NECHADRAFT_66759: hypothetical protein [K07375]
  NECHADRAFT_68754: hypothetical protein [K07375]
  NECHADRAFT_70670: hypothetical protein [K07375]
  NECHADRAFT_98257: hypothetical protein [K07375]
  NECHADRAFT_32076: hypothetical protein [K15156]
